DTTP biosynthesis in Aneurinibacillus soli

Class: Pyrimidine metabolism. Proteins placed by automatic annotation (unreviewed entries).

Member: thymidylate synthase (EC 2.1.1.45). Genes: thyA1 (CB4_02607, A0A0U5AXH0)
  dUMP + (6R)-5,10-methylene-5,6,7,8-tetrahydrofolate = 7,8-dihydrofolate + dTMP [RHEA:12104]
